Methane metabolism - Pseudarthrobacter sulfonivorans
KEGG pathway psul00680
Organism: Pseudarthrobacter sulfonivorans (Prokaryotes > Bacteria > Actinomycetota > Pseudarthrobacter)
The steps and any description are KEGG's general ones. This genome's genes are matched to them by orthology.
Class: Metabolism > Energy metabolism

Methane is metabolized principally by methanotrophs and methanogens in the global carbon cycle. Methanotrophs consume methane as the only source of carbon, while methanogens produce methane as a metabolic byproduct. Methylotrophs, which are microorganisms that can obtain energy for growth by oxidizing one-carbon compounds, such as methanol and methane, are situated between methanotrophs and methanogens. Methanogens can obtain energy for growth by converting a limited number of substrates to methane under anaerobic conditions. Three types of methanogenic pathways are known: CO2 to methane, methanol to methane, and acetate to methane. Methanogens use 2-mercaptoethanesulfonate (CoM; coenzyme M) as the terminal methyl carrier in methanogenesis and have four enzymes for CoM biosynthesis. Coenzyme B-Coenzyme M heterodisulfide reductase (Hdr), requiring for the final reaction steps of methanogenic pathway, is divided into two types: cytoplasmic HdrABC in most methanogens and membrane-bound HdrED in Methanosarcina species. In methanotrophs and methyltrophs methane is oxidized to form formaldehyde, which is at the diverging point for further oxidation to CO2 for energy source and assimilation for biosynthesis. There are three pathways that convert formaldehyde to C2 or C3 compounds: serine pathway, ribulose monophosphate pathway, and xylulose monophosphate pathway. The first two pathways are found in prokaryotes and the third is found in yeast. As a special case of methylotrophs, various amines can be used as carbon sources in trimethylamine metabolism.

Formaldehyde assimilation, ribulose monophosphate pathway (module M00345, complete in this genome):
(1) D-Ribulose 5-phosphate + Formaldehyde <=> D-arabino-Hex-3-ulose 6-phosphate (R05338, EC 4.1.2.43). Catalysed by 3-hexulose-6-phosphate synthase: AU252_12865.
(2) D-arabino-Hex-3-ulose 6-phosphate <=> D-Fructose 6-phosphate (R05339, EC 5.3.1.27). Catalysed by 6-phospho-3-hexuloisomerase: AU252_12860.
(3) D-Fructose 6-phosphate => D-Fructose 1,6-bisphosphate. ATP + D-Fructose 6-phosphate <=> ADP + D-Fructose 1,6-bisphosphate (R00756, EC 2.7.1.11). Catalysed by ATP-dependent phosphofructokinase / diphosphate-dependent phosphofructokinase: AU252_12935, AU252_16685.
(4) D-Fructose 1,6-bisphosphate <=> D-Glyceraldehyde 3-phosphate. D-Fructose 1,6-bisphosphate <=> Glycerone phosphate + D-Glyceraldehyde 3-phosphate (R01068, EC 4.1.2.13). Catalysed by fructose-bisphosphate aldolase, class II: AU252_07600, AU252_12930.

Serine biosynthesis, glycerate-3P => serine (module M00020, complete in this genome):
(1) 3-Phospho-D-glycerate => 3-Phosphonooxypyruvate. 3-Phospho-D-glycerate + NAD+ <=> 3-Phosphonooxypyruvate + NADH + H+ (R01513, EC 1.1.1.95). Catalysed by D-3-phosphoglycerate dehydrogenase / 2-oxoglutarate reductase: AU252_19125, AU252_16225.
(2) 3-Phosphonooxypyruvate => O-Phospho-L-serine. O-Phospho-L-serine + 2-Oxoglutarate <=> 3-Phosphonooxypyruvate + L-Glutamate (R04173, EC 2.6.1.52). Catalysed by phosphoserine aminotransferase: AU252_06200.
(3) O-Phospho-L-serine => L-Serine. O-Phospho-L-serine + H2O <=> L-Serine + Orthophosphate (R00582, EC 3.1.3.3). Catalysed by phosphoserine phosphatase: AU252_21825.

Further reactions:
- Glycine => L-Serine. 5,10-Methylenetetrahydrofolate + Glycine + H2O <=> Tetrahydrofolate + L-Serine (R00945, EC 2.1.2.1). Catalysed by glycine hydroxymethyltransferase: AU252_15240, AU252_09420, AU252_04525.
- L-Serine => Hydroxypyruvate. L-Serine + Glyoxylate <=> Hydroxypyruvate + Glycine (R00588, EC 2.6.1.45). Catalysed by alanine-glyoxylate transaminase / serine-glyoxylate transaminase / serine-pyruvate transaminase: AU252_02735.
- 2-Phospho-D-glycerate <=> Phosphoenolpyruvate. 2-Phospho-D-glycerate <=> Phosphoenolpyruvate + H2O (R00658, EC 4.2.1.11). Catalysed by enolase 1/2/3: eno (AU252_04385).
- Phosphoenolpyruvate => Oxaloacetate. Orthophosphate + Oxaloacetate <=> H2O + Phosphoenolpyruvate + CO2 (R00345, EC 4.1.1.31). Catalysed by phosphoenolpyruvate carboxylase: AU252_07070.
- Acetate <=> Acetyl phosphate. ATP + Acetate <=> ADP + Acetyl phosphate (R00315, EC 2.7.2.1). Catalysed by acetate kinase: AU252_15110.
- Acetyl phosphate <=> Acetyl-CoA. Acetyl-CoA + Orthophosphate <=> CoA + Acetyl phosphate (R00230, EC 2.3.1.8). Catalysed by phosphate acetyltransferase: AU252_15080.
- Acetate <=> Acetyl-CoA. ATP + Acetate + CoA <=> AMP + Diphosphate + Acetyl-CoA (R00235, EC 6.2.1.1). Catalysed by acetyl-CoA synthetase: AU252_07515, AU252_07780, AU252_14440.
- D-Fructose 1,6-bisphosphate => D-Fructose 6-phosphate. D-Fructose 1,6-bisphosphate + H2O <=> D-Fructose 6-phosphate + Orthophosphate (R00762, EC 3.1.3.11). Catalysed by fructose-1,6-bisphosphatase II: AU252_04210.
- L-Serine => 5,10-Methylenetetrahydromethanopterin. L-Serine + 5,6,7,8-Tetrahydromethanopterin <=> 5,10-Methylenetetrahydromethanopterin + Glycine + H2O (R09099, EC 2.1.2.1). Catalysed by glycine hydroxymethyltransferase: AU252_15240, AU252_09420, AU252_04525.
- 2-Phospho-D-glycerate <=> 3-Phospho-D-glycerate (R01518, EC 5.4.2.11). Catalysed by 2,3-bisphosphoglycerate-dependent phosphoglycerate mutase: AU252_06600.
- Pyruvate => Phosphoenolpyruvate. ATP + Pyruvate + H2O <=> AMP + Phosphoenolpyruvate + Orthophosphate (R00199, EC 2.7.9.2). Catalysed by pyruvate, water dikinase: AU252_15300.
- Formaldehyde => Formate. Formaldehyde + NAD+ + H2O <=> Formate + NADH + H+ (R00604, EC 1.2.1.46). Catalysed by glutathione-independent formaldehyde dehydrogenase: AU252_09515, AU252_05480.
- Trimethylamine => Trimethylamine N-oxide. Trimethylamine + NADPH + H+ + Oxygen <=> Trimethylamine N-oxide + NADP+ + H2O (R05623, EC 1.14.13.148). Catalysed by trimethylamine monooxygenase: AU252_13030.

Modules complete in this genome:
- Serine biosynthesis, glycerate-3P => serine (M00020)
- Formaldehyde assimilation, ribulose monophosphate pathway (M00345)
